Pathway: Purine metabolism - Maribacter hydrothermalis
KEGG pathway mart00230
Organism: Maribacter hydrothermalis (Prokaryotes > Bacteria > Bacteroidota > Maribacter)
Projected from a reference pathway through KEGG orthologs, so not all of it need apply to this organism.
Class: Metabolism > Nucleotide metabolism

[De novo purine biosynthesis, PRPP + glutamine => IMP (module M00048, complete in this genome)]
1. 5-Phospho-alpha-D-ribose 1-diphosphate + L-Glutamine => 5-Phosphoribosylamine. 5-Phosphoribosylamine + Diphosphate + L-Glutamate <=> L-Glutamine + 5-Phospho-alpha-D-ribose 1-diphosphate + H2O (R01072, EC 2.4.2.14). Catalysed by amidophosphoribosyltransferase: BTR34_07620.
2. 5-Phosphoribosylamine => 5'-Phosphoribosylglycinamide. ATP + 5-Phosphoribosylamine + Glycine <=> ADP + Orthophosphate + 5'-Phosphoribosylglycinamide (R04144, EC 6.3.4.13). Catalysed by phosphoribosylamine---glycine ligase: BTR34_08550.
3. 5'-Phosphoribosylglycinamide => 5'-Phosphoribosyl-N-formylglycinamide. 10-Formyltetrahydrofolate + 5'-Phosphoribosylglycinamide <=> Tetrahydrofolate + 5'-Phosphoribosyl-N-formylglycinamide (R04325, EC 2.1.2.2). Catalysed by phosphoribosylglycinamide formyltransferase 1: BTR34_07605.
4. 5'-Phosphoribosyl-N-formylglycinamide => 2-(Formamido)-N1-(5'-phosphoribosyl)acetamidine. ATP + 5'-Phosphoribosyl-N-formylglycinamide + L-Glutamine + H2O <=> ADP + Orthophosphate + 2-(Formamido)-N1-(5'-phosphoribosyl)acetamidine + L-Glutamate (R04463, EC 6.3.5.3). Catalysed by phosphoribosylformylglycinamidine synthase: BTR34_00480.
5. 2-(Formamido)-N1-(5'-phosphoribosyl)acetamidine => Aminoimidazole ribotide. ATP + 2-(Formamido)-N1-(5'-phosphoribosyl)acetamidine <=> ADP + Orthophosphate + Aminoimidazole ribotide (R04208, EC 6.3.3.1). Catalysed by phosphoribosylformylglycinamidine cyclo-ligase: BTR34_13020.
6. Aminoimidazole ribotide => 5-Carboxyamino-1-(5-phospho-D-ribosyl)imidazole. ATP + Aminoimidazole ribotide + HCO3- <=> ADP + Orthophosphate + 5-Carboxyamino-1-(5-phospho-D-ribosyl)imidazole (R07404, EC 6.3.4.18). Catalysed by 5-(carboxyamino)imidazole ribonucleotide synthase: BTR34_11465.
7. 5-Carboxyamino-1-(5-phospho-D-ribosyl)imidazole <=> 1-(5-Phospho-D-ribosyl)-5-amino-4-imidazolecarboxylate (R07405, EC 5.4.99.18). Catalysed by 5-(carboxyamino)imidazole ribonucleotide mutase: BTR34_11460.
8. 1-(5-Phospho-D-ribosyl)-5-amino-4-imidazolecarboxylate <=> 1-(5'-Phosphoribosyl)-5-amino-4-(N-succinocarboxamide)-imidazole. ATP + 1-(5-Phospho-D-ribosyl)-5-amino-4-imidazolecarboxylate + L-Aspartate <=> ADP + Orthophosphate + 1-(5'-Phosphoribosyl)-5-amino-4-(N-succinocarboxamide)-imidazole (R04591, EC 6.3.2.6). Catalysed by phosphoribosylaminoimidazole-succinocarboxamide synthase: BTR34_14940.
9. 1-(5'-Phosphoribosyl)-5-amino-4-(N-succinocarboxamide)-imidazole <=> 1-(5'-Phosphoribosyl)-5-amino-4-imidazolecarboxamide. 1-(5'-Phosphoribosyl)-5-amino-4-(N-succinocarboxamide)-imidazole <=> Fumarate + 1-(5'-Phosphoribosyl)-5-amino-4-imidazolecarboxamide (R04559, EC 4.3.2.2). Catalysed by adenylosuccinate lyase: BTR34_00255.
10. 1-(5'-Phosphoribosyl)-5-amino-4-imidazolecarboxamide => 1-(5'-Phosphoribosyl)-5-formamido-4-imidazolecarboxamide. 10-Formyltetrahydrofolate + 1-(5'-Phosphoribosyl)-5-amino-4-imidazolecarboxamide <=> Tetrahydrofolate + 1-(5'-Phosphoribosyl)-5-formamido-4-imidazolecarboxamide (R04560, EC 2.1.2.3). Catalysed by phosphoribosylaminoimidazolecarboxamide formyltransferase / IMP cyclohydrolase: BTR34_05860.
11. 1-(5'-Phosphoribosyl)-5-formamido-4-imidazolecarboxamide <=> IMP. IMP + H2O <=> 1-(5'-Phosphoribosyl)-5-formamido-4-imidazolecarboxamide (R01127, EC 3.5.4.10). Catalysed by phosphoribosylaminoimidazolecarboxamide formyltransferase / IMP cyclohydrolase: BTR34_05860.

[Guanine ribonucleotide biosynthesis, IMP => GDP,GTP (module M00050, complete in this genome)]
1. IMP => Xanthosine 5'-phosphate. IMP + NAD+ + H2O <=> Xanthosine 5'-phosphate + NADH + H+ (R01130, EC 1.1.1.205). Catalysed by IMP dehydrogenase: BTR34_13320.
2. Xanthosine 5'-phosphate => GMP. ATP + Xanthosine 5'-phosphate + Ammonia <=> AMP + Diphosphate + GMP (R01230, EC 6.3.5.2). Catalysed by GMP synthase (glutamine-hydrolysing): BTR34_02975. Alternatively: ATP + Xanthosine 5'-phosphate + L-Glutamine + H2O <=> AMP + Diphosphate + GMP + L-Glutamate (R01231, EC 6.3.5.2). Catalysed by GMP synthase (glutamine-hydrolysing): BTR34_02975.
3. GMP <=> GDP. ATP + GMP <=> ADP + GDP (R00332, EC 2.7.4.8). Catalysed by guanylate kinase: BTR34_09385.
4. GDP <=> GTP. ATP + GDP <=> ADP + GTP (R00330, EC 2.7.4.6). Catalysed by nucleoside-diphosphate kinase: BTR34_14450.

[Adenine ribonucleotide biosynthesis, IMP => ADP,ATP (module M00049, complete in this genome)]
1. IMP => N6-(1,2-Dicarboxyethyl)-AMP. GTP + IMP + L-Aspartate <=> GDP + Orthophosphate + N6-(1,2-Dicarboxyethyl)-AMP (R01135, EC 6.3.4.4). Catalysed by adenylosuccinate synthase: BTR34_14330.
2. N6-(1,2-Dicarboxyethyl)-AMP => AMP. N6-(1,2-Dicarboxyethyl)-AMP <=> Fumarate + AMP (R01083, EC 4.3.2.2). Catalysed by adenylosuccinate lyase: BTR34_00255.
3. AMP <=> ADP. ATP + AMP <=> 2 ADP (R00127, EC 2.7.4.3). Catalysed by adenylate kinase: BTR34_11470.
4. ADP <=> ATP. ATP + NDP <=> ADP + Nucleoside triphosphate (R00331, EC 2.7.4.6). Catalysed by nucleoside-diphosphate kinase: BTR34_14450.

[Deoxyribonucleotide biosynthesis, ADP/GDP/CDP/UDP => dATP/dGTP/dCTP/dUTP (module M00053, complete in this genome)]
1. ADP => dADP. dADP + Thioredoxin disulfide + H2O <=> Thioredoxin + ADP (R02017, EC 1.17.4.1). Catalysed by ribonucleoside-diphosphate reductase alpha chain: BTR34_09315, BTR34_14905; ribonucleoside-diphosphate reductase beta chain: BTR34_14900, BTR34_09310.
2. dADP <=> dATP. ATP + dADP <=> ADP + dATP (R01137, EC 2.7.4.6). Catalysed by nucleoside-diphosphate kinase: BTR34_14450.
3. New starting compound: GDP => dGDP. dGDP + Thioredoxin disulfide + H2O <=> GDP + Thioredoxin (R02019, EC 1.17.4.1). Catalysed by ribonucleoside-diphosphate reductase alpha chain: BTR34_09315, BTR34_14905; ribonucleoside-diphosphate reductase beta chain: BTR34_14900, BTR34_09310.
4. dGDP <=> dGTP. ATP + dGDP <=> ADP + dGTP (R01857, EC 2.7.4.6). Catalysed by nucleoside-diphosphate kinase: BTR34_14450.
5. New starting compound: CDP => dCDP. dCDP + Thioredoxin disulfide + H2O <=> Thioredoxin + CDP (R02024, EC 1.17.4.1). Catalysed by ribonucleoside-diphosphate reductase alpha chain: BTR34_09315, BTR34_14905; ribonucleoside-diphosphate reductase beta chain: BTR34_14900, BTR34_09310.
6. dCDP => dCTP. ATP + dCDP <=> ADP + dCTP (R02326, EC 2.7.4.6). Catalysed by nucleoside-diphosphate kinase: BTR34_14450.
7. New starting compound: UDP => dUDP. dUDP + Thioredoxin disulfide + H2O <=> Thioredoxin + UDP (R02018, EC 1.17.4.1). Catalysed by ribonucleoside-diphosphate reductase alpha chain: BTR34_09315, BTR34_14905; ribonucleoside-diphosphate reductase beta chain: BTR34_14900, BTR34_09310.
8. dUDP => dUTP. ATP + dUDP <=> ADP + dUTP (R02331, EC 2.7.4.6). Catalysed by nucleoside-diphosphate kinase: BTR34_14450.

[Guanine ribonucleotide degradation, GMP => Urate (module M00959, partly present)]
1. GMP => Guanosine. GMP + H2O <=> Guanosine + Orthophosphate (R01227, EC 3.1.3.5). Catalysed by 5'-nucleotidase: BTR34_18385; 5'/3'-nucleotidase: BTR34_05910.
2. Guanosine <=> Guanine. Guanosine + Orthophosphate <=> Guanine + alpha-D-Ribose 1-phosphate (R02147, EC 2.4.2.1). Catalysed by purine-nucleoside phosphorylase: BTR34_06020.
3. Guanine => Xanthine. Guanine + H2O <=> Xanthine + Ammonia (R01676, EC 3.5.4.3). Catalysed by guanine deaminase: BTR34_02375.
4. Xanthine => Urate. Reaction R02103 or R02107. No gene is listed for this step.

[Further reactions]
IMP => Inosine. IMP + H2O <=> Inosine + Orthophosphate (R01126, EC 3.1.3.5). Catalysed by 5'-nucleotidase: BTR34_18385; 5'/3'-nucleotidase: BTR34_05910.
AMP => Adenosine. AMP + H2O <=> Adenosine + Orthophosphate (R00183, EC 3.1.3.5). Catalysed by 5'-nucleotidase: BTR34_18385; 5'/3'-nucleotidase: BTR34_05910.
Inosine <=> Hypoxanthine. Inosine + Orthophosphate <=> Hypoxanthine + alpha-D-Ribose 1-phosphate (R01863, EC 2.4.2.1). Catalysed by purine-nucleoside phosphorylase: BTR34_06020.
D-Ribose 5-phosphate => 5-Phospho-alpha-D-ribose 1-diphosphate. ATP + D-Ribose 5-phosphate <=> AMP + 5-Phospho-alpha-D-ribose 1-diphosphate (R01049, EC 2.7.6.1). Catalysed by ribose-phosphate pyrophosphokinase: BTR34_10220.
1-(5'-Phosphoribosyl)-5-amino-4-imidazolecarboxamide <=> 5-Amino-4-imidazolecarboxyamide. 1-(5'-Phosphoribosyl)-5-amino-4-imidazolecarboxamide + Diphosphate <=> 5-Amino-4-imidazolecarboxyamide + 5-Phospho-alpha-D-ribose 1-diphosphate (R04378, EC 2.4.2.7). Catalysed by adenine phosphoribosyltransferase: BTR34_12975.
Adenine => Hypoxanthine. Adenine + H2O <=> Hypoxanthine + Ammonia (R01244, EC 3.5.4.2). Catalysed by adenine deaminase: BTR34_15430.
Adenine <=> Deoxyadenosine. Deoxyadenosine + Orthophosphate <=> Adenine + 2-Deoxy-D-ribose 1-phosphate (R02557, EC 2.4.2.1). Catalysed by purine-nucleoside phosphorylase: BTR34_06020.
Deoxyadenosine => dAMP. ATP + Deoxyadenosine <=> ADP + dAMP (R02089, EC 2.7.1.76). Catalysed by deoxyadenosine/deoxycytidine kinase: BTR34_04490.
dAMP <=> dADP. ATP + dAMP <=> ADP + dADP (R01547, EC 2.7.4.3). Catalysed by adenylate kinase: BTR34_11470.
dAMP <=> Deoxyadenosine. dAMP + H2O <=> Deoxyadenosine + Orthophosphate (R02088, EC 3.1.3.5). Catalysed by 5'-nucleotidase: BTR34_18385; 5'/3'-nucleotidase: BTR34_05910.
Deoxyinosine <=> Hypoxanthine. Deoxyinosine + Orthophosphate <=> Hypoxanthine + 2-Deoxy-D-ribose 1-phosphate (R02748, EC 2.4.2.1). Catalysed by purine-nucleoside phosphorylase: BTR34_06020.
AMP <=> Adenine. AMP + Diphosphate <=> Adenine + 5-Phospho-alpha-D-ribose 1-diphosphate (R00190, EC 2.4.2.7). Catalysed by adenine phosphoribosyltransferase: BTR34_12975.
Adenosine <=> Adenine. Adenosine + Orthophosphate <=> Adenine + alpha-D-Ribose 1-phosphate (R01561, EC 2.4.2.1). Catalysed by purine-nucleoside phosphorylase: BTR34_06020.
Xanthosine 5'-phosphate => Xanthosine. Xanthosine 5'-phosphate + H2O <=> Xanthosine + Orthophosphate (R02719, EC 3.1.3.5). Catalysed by 5'-nucleotidase: BTR34_18385; 5'/3'-nucleotidase: BTR34_05910.
Xanthosine <=> Xanthine. Xanthosine + Orthophosphate <=> Xanthine + alpha-D-Ribose 1-phosphate (R02297, EC 2.4.2.1). Catalysed by purine-nucleoside phosphorylase: BTR34_06020.
ATP => 3',5'-Cyclic AMP. ATP <=> 3',5'-Cyclic AMP + Diphosphate (R00089, EC 4.6.1.1). Catalysed by adenylate cyclase: BTR34_00935, BTR34_00945, BTR34_07545, BTR34_17690.
ATP => dATP. ATP + Formate <=> dATP + CO2 + H2O (R11634, EC 1.1.98.6). Catalysed by ribonucleoside-triphosphate reductase (formate): BTR34_05300.
dGTP => dGMP. dGTP + H2O <=> dGMP + Diphosphate (R01855, EC 3.6.1.-). Catalysed by XTP/dITP diphosphohydrolase: BTR34_00200.
dGMP <=> Deoxyguanosine. dGMP + H2O <=> Deoxyguanosine + Orthophosphate (R01968, EC 3.1.3.5). Catalysed by 5'-nucleotidase: BTR34_18385; 5'/3'-nucleotidase: BTR34_05910.
dGMP <=> dGDP. ATP + dGMP <=> ADP + dGDP (R02090, EC 2.7.4.8). Catalysed by guanylate kinase: BTR34_09385.
N6-Succino-2-amino-2'-deoxyadenylate => dZMP. N6-Succino-2-amino-2'-deoxyadenylate <=> dZMP + Fumarate (R12851, EC 4.3.2.2). Catalysed by adenylosuccinate lyase: BTR34_00255.
dZMP => dZDP. dZMP + ATP <=> dZDP + ADP (R12852, EC 2.7.4.8). Catalysed by guanylate kinase: BTR34_09385.
dZDP => dZTP. dZDP + ATP <=> dZTP + ADP (R12853, EC 2.7.4.6). Catalysed by nucleoside-diphosphate kinase: BTR34_14450.
Deoxyguanosine <=> Guanine. Deoxyguanosine + Orthophosphate <=> Guanine + 2-Deoxy-D-ribose 1-phosphate (R01969, EC 2.4.2.1). Catalysed by purine-nucleoside phosphorylase: BTR34_06020.
dGTP => Deoxyguanosine. dGTP + H2O <=> Deoxyguanosine + Triphosphate (R01856, EC 3.1.5.1). Catalysed by dGTPase: BTR34_09420.
GTP => Guanosine 3'-diphosphate 5'-triphosphate. ATP + GTP <=> AMP + Guanosine 3'-diphosphate 5'-triphosphate (R00429, EC 2.7.6.5). Catalysed by GTP diphosphokinase / guanosine-3',5'-bis(diphosphate) 3'-diphosphatase: BTR34_14340.
Guanosine 3'-diphosphate 5'-triphosphate <=> Guanosine 3',5'-bis(diphosphate). Guanosine 3'-diphosphate 5'-triphosphate + H2O <=> Guanosine 3',5'-bis(diphosphate) + Orthophosphate (R03409, EC 3.6.1.11, 3.6.1.40). Catalysed by exopolyphosphatase / guanosine-5'-triphosphate,3'-diphosphate pyrophosphatase: BTR34_02615.
Guanosine 3',5'-bis(diphosphate) <=> GDP. Guanosine 3',5'-bis(diphosphate) + H2O <=> GDP + Diphosphate (R00336, EC 3.1.7.2). Catalysed by GTP diphosphokinase / guanosine-3',5'-bis(diphosphate) 3'-diphosphatase: BTR34_14340.
GTP => 3',5'-Cyclic GMP. GTP <=> 3',5'-Cyclic GMP + Diphosphate (R00434, EC 4.6.1.1). Catalysed by adenylate cyclase: BTR34_00935, BTR34_00945, BTR34_07545, BTR34_17690.
GTP => dGTP. GTP + Formate <=> dGTP + CO2 + H2O (R11633, EC 1.1.98.6). Catalysed by ribonucleoside-triphosphate reductase (formate): BTR34_05300.
IDP <=> ITP. ATP + IDP <=> ADP + ITP (R00722, EC 2.7.4.6). Catalysed by nucleoside-diphosphate kinase: BTR34_14450.
ITP => IMP. ITP + H2O <=> IMP + Diphosphate (R00720, EC 3.6.1.66). Catalysed by XTP/dITP diphosphohydrolase: BTR34_00200.
alpha-D-Ribose 1-phosphate <=> D-Ribose 5-phosphate (R01057, EC 5.4.2.2). Catalysed by phosphoglucomutase: BTR34_00435.
XTP => Xanthosine 5'-phosphate. XTP + H2O <=> Xanthosine 5'-phosphate + Diphosphate (R02720, EC 3.6.1.66). Catalysed by XTP/dITP diphosphohydrolase: BTR34_00200.
dIDP <=> dITP. ATP + dIDP <=> ADP + dITP (R03530, EC 2.7.4.6). Catalysed by nucleoside-diphosphate kinase: BTR34_14450.
dITP => 2'-Deoxyinosine 5'-phosphate. dITP + H2O <=> 2'-Deoxyinosine 5'-phosphate + Diphosphate (R03531, EC 3.6.1.66). Catalysed by XTP/dITP diphosphohydrolase: BTR34_00200.
3'-AMP => Adenosine. 3'-AMP + H2O <=> Adenosine + Orthophosphate (R01562, EC 3.1.3.6). Catalysed by 5'/3'-nucleotidase: BTR34_05910.
Guanosine 3'-phosphate => Guanosine. Guanosine 3'-phosphate + H2O <=> Guanosine + Orthophosphate (R02148, EC 3.1.3.6). Catalysed by 5'/3'-nucleotidase: BTR34_05910.
Sulfate => Adenylyl sulfate. ATP + Sulfate <=> Diphosphate + Adenylyl sulfate (R00529, EC 2.7.7.4). Catalysed by sulfate adenylyltransferase subunit 1: BTR34_04415; sulfate adenylyltransferase subunit 2: BTR34_04420.

[Modules complete in this genome]
De novo purine biosynthesis, PRPP + glutamine => IMP (M00048)
Adenine ribonucleotide biosynthesis, IMP => ADP,ATP (M00049)
Guanine ribonucleotide biosynthesis, IMP => GDP,GTP (M00050)
Deoxyribonucleotide biosynthesis, ADP/GDP/CDP/UDP => dATP/dGTP/dCTP/dUTP (M00053)
PRPP biosynthesis, ribose-5P => PRPP (M00005)
